Organism: Populus trichocarpa
Source: PoplarCyc Gramene table (computationally predicted pathway/genome database)

Reaction steps:
1. UDP-α-D-xylose <=> UDP-β-L-arabinopyranose (EC 5.1.3.5)
   enzyme: UDP-arabinose 4-epimerase, encoded by GDPS-46464, GDPS-49794, GDPS-47306, GDPS-49793, GDPS-50620

Genes (5): GDPS-46464, GDPS-49794, GDPS-47306, GDPS-49793, GDPS-50620

Pathway name: UDP-L-arabinose biosynthesis I (from UDP-xylose)

Identifier: PWY-63
Synonyms: UDP-L-arabinose biosynthesis (de novo synthesis); UDP-L-arabinose biosynthesis I (from UDP-xylose)
Pathway class: UDP-sugar Biosynthesis
Linked pathways: UDP-α-D-xylose -> UDP-D-xylose and UDP-D-glucuronate biosynthesis
Evidence in the reference record: computational

Summary (from the reference record of this pathway):
General Information: L-Arabinose, the 4-epimer of D-xylose, is a monosaccharide found primarily in plants. It is mainly present in cell wall polymers such as pectic (rhamnogalacturonan I, rhamnogalacturonan II) and hemicellulosic (xylan, xyloglucan) components, as well as in the glycosyl-moieties of proteins such as arabinogalactan proteins and extensions [PMID 10517829, 10640355]. Although little is known of the incorporation of arabinose into these polymers or the contribution of the arabinosyl-substituents to the functions of the wall polymers, it has been demonstrated that arabinose-containing polymers are derived from UDP-L-arabinose, the activated sugar used by arabinosyltransferases. The formation of UDP-L-arabinose occurs via two routes: a) the de novo synthesis route (this pathway) involves the epimerisation of UDP-D-xylose by a UDP-D-xylose 4-epimerase, and b) a salvage pathway leading to the formation of UDP-L-arabinose from free arabinose (UDP-β-L-arabinose biosynthesis II (from β-L-arabinose)). Key Notes on the Enzymes: Few UDP-D-xylose 4-epimerases have been described in the literature although this enzymatic activity has been described for several plants [PMID 192218, 192219, 13821949, 5483919]. One has been purified from wheat germ extract. When the enzymatic activity of this enzyme was tested, the reversible conversion of UDP-L-arabinose (UDP-L-Ara) to UDP-D-xylose (UDP-D-Xyl) was achieved with an equilibrium constant of 1.25 [PMID 5483919]. More recently, the Arabidopsis thaliana MUR4 mutant was described which was shown to be affected in its ability to epimerize UDP-D-Xyl to UDP-L-Ara [PMID 10517829, 12566589]. Although the MUR4 protein was expressed in transgenic yeast cells and shown to possess UDP-D-xylose 4-epimerase activity, the corresponding enzyme has not yet been fully purified. Important Note: In cell wall the majority of arabinose is in a furanose, not pyranose, configuration.
